MapMan bin: Amino acid metabolism > biosynthesis > glutamate family > glutamate-derived amino acids > arginine > ornithine carbamoyltransferase
Species: Oryza alta
Database: MapMan bin assignment (PLAZA 5.0)
Identifier: 4.1.1.1.2.2
Parent bin: Amino acid metabolism > biosynthesis > glutamate family > glutamate-derived amino acids > arginine

Genes assigned to this bin (2):
- GWHGAZTO020329
- GWHGAZTO071963
